Glutamate metabolism in Parabacteroides merdae ERR2230111
Subsystem of AGORA2 Parabacteroides merdae ERR2230111, a genome-scale metabolic model of Parabacteroides merdae ERR2230111, version 2.01. It holds 8 reactions and 14 genes.
Reactions are grouped by the subsystem they have in other AGORA2 strains.

- D-Glutamate <-> L-glutamate in the cytoplasm. glutamate racemase (EC 5.1.1.3), encoded by ERR2230111.contigs.RAST.CDS.3623.
- ATP + L-glutamate + Ammonium -> ADP + L-glutamine + H+ + phosphate in the cytoplasm. Glutamine Synthetase (EC 6.3.1.2), encoded by ERR2230111.contigs.RAST.CDS.1092 or ERR2230111.contigs.RAST.CDS.716 or ERR2230111.contigs.RAST.CDS.1876 or ERR2230111.contigs.RAST.CDS.828.
- L-glutamine + H2O -> L-glutamate + Ammonium in the cytoplasm. glutaminase (EC 1.4.1.13, 1.4.7.1, 3.5.1.2, 3.5.1.38, 4.3.3.6, 6.3.4.2, 6.3.5.2, 6.3.5.4, 6.3.5.5), encoded by ERR2230111.contigs.RAST.CDS.4140 or ERR2230111.contigs.RAST.CDS.1094.
- L-glutamate + H+ -> 4-Aminobutanoate + CO2 in the cytoplasm. Glutamate Decarboxylase (EC 4.1.1.15), encoded by ERR2230111.contigs.RAST.CDS.4139.
- L-glutamate + H2O + NADP+ <-> 2-Oxoglutarate + H+ + NADPH + Ammonium in the cytoplasm. glutamate dehydrogenase (NADP) (EC 1.4.1.4), encoded by ERR2230111.contigs.RAST.CDS.802 or ERR2230111.contigs.RAST.CDS.793.
- 2 L-glutamate + NADP+ <-> 2-Oxoglutarate + L-glutamine + H+ + NADPH in the cytoplasm. L-Glutamate:NADP+ oxidoreductase (transaminating) (EC 1.4.1.13), encoded by ERR2230111.contigs.RAST.CDS.3772 and (ERR2230111.contigs.RAST.CDS.3604 or ERR2230111.contigs.RAST.CDS.3771).
- 1-Pyrroline-5-carboxylate + 2 H2O + NAD+ -> L-glutamate + H+ + NADH in the cytoplasm. 1-pyrroline-5-carboxylate dehydrogenase (EC 1.5.1.12), encoded by ERR2230111.contigs.RAST.CDS.446.
- L-Glutamate 5-semialdehyde + H2O + NAD+ -> L-glutamate + 2 H+ + NADH in the cytoplasm. 1-pyrroline-5-carboxylate dehydrogenase (EC 1.5.1.12), encoded by ERR2230111.contigs.RAST.CDS.446.

Genes: ERR2230111.contigs.RAST.CDS.1092, ERR2230111.contigs.RAST.CDS.716, ERR2230111.contigs.RAST.CDS.1876, ERR2230111.contigs.RAST.CDS.828, ERR2230111.contigs.RAST.CDS.4139, ERR2230111.contigs.RAST.CDS.802, ERR2230111.contigs.RAST.CDS.793, ERR2230111.contigs.RAST.CDS.4140, ERR2230111.contigs.RAST.CDS.1094, ERR2230111.contigs.RAST.CDS.3772, ERR2230111.contigs.RAST.CDS.3604, ERR2230111.contigs.RAST.CDS.3771, ERR2230111.contigs.RAST.CDS.3623, ERR2230111.contigs.RAST.CDS.446